Beta-alanine biosynthesis in Phocoena sinus

Class: Amino-acid biosynthesis. Proteins placed by automatic annotation (unreviewed entries).

Member: dihydropyrimidine dehydrogenase (NADP(+)) (EC 1.3.1.2). Genes: DPYD (A0A8C9CLK6)
  5,6-dihydrothymine + NADP(+) = thymine + NADPH + H(+) [RHEA:58284]
  5,6-dihydrouracil + NADP(+) = uracil + NADPH + H(+) [RHEA:18093]
